AGORA2 Clostridium lavalense NLAE zl G277, a genome-scale metabolic model of Clostridium lavalense NLAE zl G277: subsystems with one or two reactions

- 3-hydroxypropanoyl-CoA(4-) <=> H2O + acryloyl-CoA(4-) in the cytosol. 3-Hydroxypropionyl-CoA hydro-lyase, encoded by BMY83_RS16260.
Subsystem: Carbon fixation pathways in prokaryotes

- acyl carrier protein + Acetyl-CoA <=> Acetyl-ACP + CoA in the cytosol. Acetyl Coenzyme A Acp Transacylase (EC 2.3.1.38), encoded by BMY83_RS09955 and BMY83_RS09980.
- acyl carrier protein + Malonyl-CoA <=> CoA + Malonyl-[acyl-carrier protein] in the cytosol. Malonyl Coenzyme A-Acp Transacylase (EC 2.3.1.85), encoded by BMY83_RS09965.
Subsystem: Fatty acid oxidation

- L-cysteinylglycine + H2O => L-cysteine + Glycine in the cytosol. Alanyl Aminopeptidase (Cys-Gly) (EC 3.4.11.1, 3.4.11.2, 3.4.11.23, 3.4.13.-, 3.4.13.18), encoded by BMY83_RS16850 or (BMY83_RS10055 or BMY83_RS12020 or BMY83_RS26520 or BMY83_RS05955 or BMY83_RS28195) or (BMY83_RS28165 or BMY83_RS28170) or BMY83_RS23870.
- L-cysteinylglycine + L-glutamate => Reduced glutathione + H2O in the cytosol. Gamma-glutamyltransferase (EC 2.3.2.2), no gene assigned.
Subsystem: Glutathione metabolism

- Holocarboxylase (biotin covalent bound to Lys residue of apoC) + ATP + Bicarbonate => ADP + Carboxybiotin-carboxyl-carrier protein + H+ + phosphate in the cytosol. biotin-carboxyl-carrier-protein:carbon-dioxide ligase (ADP-forming), encoded by BMY83_RS09940 and BMY83_RS07240 and unknown gene and BMY83_RS09950.
Subsystem: Biotin metabolism

- 2-Carboxy-2,5-dihydro-5-oxofuran-2-acetate + H+ => 5-Oxo-4,5-dihydrofuran-2-acetate + CO2 in the cytosol. 4-carboxymuconolactone decarboxylase (EC 4.1.1.44), encoded by BMY83_RS26600.
Subsystem: Benzoate degradation

- CoM-S-S-CoB + Dihydromethanophenazine <=> Coenzyme B + Coenzyme M + Methanophenazine in the cytosol. Coenzyme B:coenzyme M:methanophenazine oxidoreductase (EC 1.8.98.1), encoded by BMY83_RS10230 or BMY83_RS10225 or BMY83_RS10220.
Subsystem: Methane metabolism

- dTTP + D-Glucose 1-phosphate + H+ => dTDP-glucose(2-) + Diphosphate in the cytosol. Glucose-1-Phosphate Thymidylyltransferase (EC 2.7.7.24), encoded by BMY83_RS12530.
- dTDP-glucose(2-) => dTDP-4-dehydro-6-deoxy-alpha-D-glucose(2-) + H2O in the cytosol. DTDPglucose 4, 6-Dehydratase (EC 4.2.1.46), encoded by BMY83_RS12535.
Subsystem: Nucleotide sugar metabolism

- L-Glutamyl-tRNA(Glu) + H+ + NADPH => L-Glutamate 1-semialdehyde + NADP+ + tRNA (Glu) in the cytosol. glutamyl-tRNA reductase (EC 1.2.1.70), encoded by BMY83_RS04845.
- ATP + L-glutamate + tRNA (Glu) => AMP + L-Glutamyl-tRNA(Glu) + Diphosphate in the cytosol. Glutamyl-tRNA synthetase (EC 6.1.1.17), encoded by BMY83_RS21305.
Subsystem: tRNA Charging

- D-Glycero-D-manno-heptose 1,7-bisphosphate + H2O => D-Glycero-D-manno-heptose 1-phosphate + phosphate in the cytosol. D-glycero-D-manno-heptose 1,7-bisphosphate phosphatase (EC 3.1.3.82, 3.1.3.83), encoded by BMY83_RS20910.
- dTDP-4-dehydro-6-deoxy-L-mannose(2-) + H+ + NADPH <=> dTDP-L-rhamnose + NADP+ in the cytosol. dTDP-4-dehydrorhamnose reductase, reversible (EC 1.1.1.133), encoded by BMY83_RS28220 or BMY83_RS12540.
Subsystem: Lipopolysaccharide biosynthesis

- CO2 + H2O <=> H+ + Bicarbonate in the cytosol. Carboxylic Acid Dissociation (EC 4.2.1.1), no gene assigned.
Subsystem: Miscellaneous

- Isopentenyl diphosphate <=> Dimethylallyl diphosphate in the cytosol. Isopentenyl-Diphosphate D-Isomerase (EC 5.3.3.2), encoded by BMY83_RS22680 or BMY83_RS13175.
Subsystem: Squalene and cholesterol synthesis

- 2-Methylnaphthalene + Fumarate => Naphthyl-2-methyl-succinic acid in the cytosol. Spore photoproduct lyase (EC 4.1.99.-), encoded by BMY83_RS18675.
- Naphthyl-2-methyl-succinic acid + Succinyl-CoA <=> Naphthyl-2-methyl-succinyl-CoA + Succinate in the cytosol. Acetyl-CoA:acetoacetyl-CoA transferase, alpha subunit (EC 2.8.3.8) (EC 2.8.3.-), encoded by (BMY83_RS16305 or BMY83_RS16255) and unknown gene.
Subsystem: Naphthalene degradation

- H2O + Diphosphate => H+ + 2 phosphate in the cytosol. Inorganic Diphosphatase (EC 3.6.1.1), encoded by BMY83_RS06230.
Subsystem: Oxidative phosphorylation

- H2O + Raffinose => D-Fructose + Melibiose in the cytosol. raffinose hydrolyzing enzyme (EC 3.2.1.26), encoded by BMY83_RS26590.
Subsystem: Plant polysaccharide degradation

- ATP + Lipoate <=> lipoyl-AMP(1-) + Diphosphate in the cytosol. RE1944 (EC 2.3.1.65), encoded by BMY83_RS26610 or BMY83_RS09250.
Subsystem: Lipoate metabolism

- Isochorismate => Pyruvate + Salicylic acid, o-Hydroxybenzoic acid in the cytosol. Isochorismate pyruvate-lyase (salicylate-forming) (EC 4.1.99.-), encoded by BMY83_RS18675.
Subsystem: Biosynthesis of siderophore group nonribosomal peptides

- ATP + H2O + Selenide => AMP + phosphate + Selenophosphate in the cytosol. Selenophosphate Synthase (EC 2.7.9.3), encoded by BMY83_RS24465.
Subsystem: Selenoamino acid metabolism

- 2 H+ + 2 superoxide => Hydrogen peroxide + O2 in the cytosol. Superoxide Dismutase (EC 1.15.1.1), encoded by BMY83_RS08770.
- Hydrogen peroxide + Reduced thioredoxin => 2 H2O + Oxidized thioredoxin in the cytosol. hydrogen peroxide reductase (thioredoxin) (EC 1.11.1.7), encoded by BMY83_RS26360 or BMY83_RS25550.
Subsystem: ROS detoxification

- H+ + NADPH + Oxidized thioredoxin <=> NADP+ + Reduced thioredoxin in the cytosol. Thioredoxin reductase (EC 1.8.1.9), encoded by BMY83_RS16995 or BMY83_RS22455.
Subsystem: Sulfur metabolism